# Solute transport > carrier-mediated transport > APC superfamily > AAAP family > proline transporter (ProT)

Organism: Setaria italica
Source: MapMan bin assignment (PLAZA 5.0)

Genes assigned to this bin (2):
- Seita.5G421600
- Seita.J005200

Identifier: 24.2.3.4.3
Parent bin: Solute transport > carrier-mediated transport > APC superfamily > AAAP family
